Organism: Paraburkholderia atlantica. Proteins placed by automatic annotation (unreviewed entries).

Sub-pathway: thiamine phosphate from 4-amino-2-methyl-5-diphosphomethylpyrimidine and 4-methyl-5-(2-phosphoethyl)-thiazole
Step 1 of 1: thiamine phosphate synthase (EC 2.5.1.3). Genes: thiE (HDG40_006813, A0A6I1Q234)
  2-(2-carboxy-4-methylthiazol-5-yl)ethyl phosphate + 4-amino-2-methyl-5-(diphosphooxymethyl)pyrimidine + 2 H(+) = thiamine phosphate + CO2 + diphosphate [RHEA:47848]
  2-[(2R,5Z)-2-carboxy-4-methylthiazol-5(2H)-ylidene]ethyl phosphate + 4-amino-2-methyl-5-(diphosphooxymethyl)pyrimidine + 2 H(+) = thiamine phosphate + CO2 + diphosphate [RHEA:47844]
  4-methyl-5-(2-phosphooxyethyl)-thiazole + 4-amino-2-methyl-5-(diphosphooxymethyl)pyrimidine + H(+) = thiamine phosphate + diphosphate [RHEA:22328]

Sub-pathway: thiamine diphosphate from thiamine phosphate
Step 1 of 1: thiamine-phosphate kinase (EC 2.7.4.16). Genes: thiL (HDG40_006083, A0A7W8V9L0)
  thiamine phosphate + ATP = thiamine diphosphate + ADP [RHEA:15913]

Not placed at a step:
Member: phosphomethylpyrimidine synthase (EC 4.1.99.17). Genes: thiC (HDG40_003273, A0A6I1PLE2)
  5-amino-1-(5-phospho-beta-D-ribosyl)imidazole + S-adenosyl-L-methionine = 4-amino-2-methyl-5-(phosphooxymethyl)pyrimidine + CO + 5'-deoxyadenosine + formate + L-methionine + 3 H(+) [RHEA:24840]
Member: thiazole synthase (EC 2.8.1.10). Genes: thiG (HDG40_006812, D5W561)
  [ThiS sulfur-carrier protein]-C-terminal-Gly-aminoethanethioate + 2-iminoacetate + 1-deoxy-D-xylulose 5-phosphate = [ThiS sulfur-carrier protein]-C-terminal Gly-Gly + 2-[(2R,5Z)-2-carboxy-4-methylthiazol-5(2H)-ylidene]ethyl phosphate + 2 H2O + H(+) [RHEA:26297]
Other members. Genes: HDG40_003451 (A0A7W8Q7N1), HDG40_004685 (A0A7W8Q9Z8)

Pathway: thiamine diphosphate biosynthesis (cofactor biosynthesis) in Paraburkholderia atlantica.
